A KEGG organism pathway
Organism: Pandoraea norimbergensis (Prokaryotes > Bacteria > Betaproteobacteria > Pandoraea)
The steps and any description are KEGG's general ones. This genome's genes are matched to them by orthology.

[Reaction sequence 1 (genes listed for only part of it)]
(1) Acetyl-CoA => Pyruvate. Reaction R01196 or R10866. No gene is listed for this step.
(2) Pyruvate => Phosphoenolpyruvate. ATP + Pyruvate + H2O <=> AMP + Phosphoenolpyruvate + Orthophosphate (R00199, EC 2.7.9.2). Catalysed by pyruvate, water dikinase: AT302_22235.
(3) Phosphoenolpyruvate => Oxaloacetate. Orthophosphate + Oxaloacetate <=> H2O + Phosphoenolpyruvate + CO2 (R00345, EC 4.1.1.31). Catalysed by phosphoenolpyruvate carboxylase: AT302_00525.
(4) Oxaloacetate => (S)-Malate. (S)-Malate + NAD+ <=> Oxaloacetate + NADH + H+ (R00342, EC 1.1.1.37). Catalysed by malate dehydrogenase: AT302_24445.
(5) (S)-Malate <=> Fumarate. (S)-Malate <=> Fumarate + H2O (R01082, EC 4.2.1.2). Catalysed by fumarate hydratase, class I: AT302_13195; fumarate hydratase, class II: AT302_07870.
(6) Fumarate <=> Succinate. Quinone + Succinate <=> Hydroquinone + Fumarate (R02164, EC 1.3.5.1). Catalysed by succinate dehydrogenase flavoprotein subunit: AT302_16655, AT302_24425; succinate dehydrogenase iron-sulfur subunit: AT302_24420; succinate dehydrogenase cytochrome b subunit: AT302_16665, AT302_24435; succinate dehydrogenase membrane anchor subunit: AT302_24430.
(7) Succinate => Succinyl-CoA. ATP + Succinate + CoA <=> ADP + Orthophosphate + Succinyl-CoA (R00405, EC 6.2.1.5). Catalysed by succinyl-CoA synthetase alpha subunit: AT302_04520; succinyl-CoA synthetase beta subunit: AT302_04525.
(8) Succinyl-CoA => 2-Oxoglutarate. Reaction R01197. No gene is listed for this step.
(9) 2-Oxoglutarate => Isocitrate. Isocitrate + NADP+ <=> 2-Oxoglutarate + CO2 + NADPH + H+ (R00267, EC 1.1.1.42). Catalysed by isocitrate dehydrogenase: AT302_15490, AT302_02815.
(10) Isocitrate => cis-Aconitate. Isocitrate <=> cis-Aconitate + H2O (R01900, EC 4.2.1.3). Catalysed by aconitate hydratase: AT302_19505, AT302_25925, AT302_24455; aconitate hydratase 2 / 2-methylisocitrate dehydratase: AT302_16640.
(11) cis-Aconitate => Citrate. Citrate <=> cis-Aconitate + H2O (R01325, EC 4.2.1.3). Catalysed by aconitate hydratase: AT302_19505, AT302_25925, AT302_24455; aconitate hydratase 2 / 2-methylisocitrate dehydratase: AT302_16640.
(12) Citrate => (3S)-Citryl-CoA. Reaction R01322. No gene is listed for this step.
(13) (3S)-Citryl-CoA => Oxaloacetate + Acetyl-CoA. Reaction R00354. No gene is listed for this step.

[Further reactions]
Acetyl-CoA => Malonyl-CoA. ATP + Acetyl-CoA + HCO3- <=> ADP + Orthophosphate + Malonyl-CoA (R00742, EC 6.4.1.2). Catalysed by acetyl-CoA carboxylase, biotin carboxylase subunit: AT302_05030; acetyl-CoA carboxylase carboxyl transferase subunit alpha: AT302_24200; acetyl-CoA carboxylase carboxyl transferase subunit beta: AT302_24350; acetyl-CoA carboxylase biotin carboxyl carrier protein: AT302_05025.
Acetoacetyl-CoA => Acetyl-CoA. 2 Acetyl-CoA <=> CoA + Acetoacetyl-CoA (R00238, EC 2.3.1.9). Catalysed by acetyl-CoA C-acetyltransferase: AT302_10255, AT302_18240, AT302_17750, AT302_17775, AT302_02130.
10-Formyltetrahydrofolate => 5,10-Methenyltetrahydrofolate. 5,10-Methenyltetrahydrofolate + H2O <=> 10-Formyltetrahydrofolate + H+ (R01655, EC 3.5.4.9). Catalysed by methylenetetrahydrofolate dehydrogenase (NADP+) / methenyltetrahydrofolate cyclohydrolase: AT302_23905.
5,10-Methenyltetrahydrofolate => 5,10-Methylenetetrahydrofolate. 5,10-Methylenetetrahydrofolate + NADP+ <=> 5,10-Methenyltetrahydrofolate + NADPH (R01220, EC 1.5.1.5). Catalysed by methylenetetrahydrofolate dehydrogenase (NADP+) / methenyltetrahydrofolate cyclohydrolase: AT302_23905.
5,10-Methylenetetrahydrofolate => 5-Methyltetrahydrofolate. 5-Methyltetrahydrofolate + NAD+ <=> 5,10-Methylenetetrahydrofolate + NADH + H+ (R07168, EC 1.5.1.54). Catalysed by methylenetetrahydrofolate reductase (NADH): AT302_09410.
Fumarate <=> Succinate. Fumarate + Coenzyme M + Coenzyme B <=> Succinate + Coenzyme M 7-mercaptoheptanoylthreonine-phosphate heterodisulfide (R10660, EC 1.3.4.1). Catalysed by fumarate reductase (CoM/CoB) subunit B: AT302_16660.
Acetyl-CoA <=> Acetyl phosphate. Acetyl-CoA + Orthophosphate <=> CoA + Acetyl phosphate (R00230, EC 2.3.1.8). Catalysed by phosphate acetyltransferase: AT302_12310.
Acetate => Acetyl-CoA. ATP + Acetate + CoA <=> AMP + Diphosphate + Acetyl-CoA (R00235, EC 6.2.1.1). Catalysed by acetyl-CoA synthetase: AT302_16795, AT302_17500, AT302_13210, AT302_26415.

This pathway is Carbon fixation pathways in prokaryotes - Pandoraea norimbergensis.
KEGG pathway pnr00720
Class: Metabolism > Energy metabolism
